L-arginine biosynthesis in Acidihalobacter ferrooxydans

Class: Amino-acid biosynthesis. Proteins placed by automatic annotation (unreviewed entries).

Sub-pathway: N(2)-acetyl-L-ornithine from L-glutamate
Step 1 of 4: amino-acid N-acetyltransferase (EC 2.3.1.1). Genes: argA (BW247_13465, A0A1P8UJG4)
  L-glutamate + acetyl-CoA = N-acetyl-L-glutamate + CoA + H(+) [RHEA:24292]
Step 1 of 4: amino-acid N-acetyltransferase (EC 2.3.1.1); glutamate N-acetyltransferase (EC 2.3.1.35). Genes: argJ (BW247_02775, A0A1P8UEC7)
  L-glutamate + acetyl-CoA = N-acetyl-L-glutamate + CoA + H(+) [RHEA:24292]
  N(2)-acetyl-L-ornithine + L-glutamate = N-acetyl-L-glutamate + L-ornithine [RHEA:15349]
Step 2 of 4: acetylglutamate kinase (EC 2.7.2.8). Genes: argB (BW247_11725, A0A1P8UIL0)
  N-acetyl-L-glutamate + ATP = N-acetyl-L-glutamyl 5-phosphate + ADP [RHEA:14629]
Step 3 of 4: N-acetyl-gamma-glutamyl-phosphate reductase (EC 1.2.1.38). Genes: argC (BW247_01255, A0A1P8UDK9)
  N-acetyl-L-glutamate 5-semialdehyde + phosphate + NADP(+) = N-acetyl-L-glutamyl 5-phosphate + NADPH + H(+) [RHEA:21588]
Step 4 of 4: acetylornithine transaminase (EC 2.6.1.11). Genes: argD (BW247_03480, A0A1P8UEM8)
  N(2)-acetyl-L-ornithine + 2-oxoglutarate = N-acetyl-L-glutamate 5-semialdehyde + L-glutamate [RHEA:18049]

Sub-pathway: carbamoyl phosphate from bicarbonate
Step 1 of 1: carbamoyl-phosphate synthase (glutamine-hydrolyzing) (EC 6.3.5.5). Genes: carA (BW247_12895, A0A1P8UJ57)
  hydrogencarbonate + L-glutamine + 2 ATP + H2O = carbamoyl phosphate + L-glutamate + 2 ADP + phosphate + 2 H(+) [RHEA:18633]
  L-glutamine + H2O = L-glutamate + NH4(+) [RHEA:15889]
Step 1 of 1: carbamoyl-phosphate synthase (glutamine-hydrolyzing) (EC 6.3.5.5); carbamoyl-phosphate synthase (ammonia) (EC 6.3.4.16). Genes: carB (BW247_12890, A0A1P8UJA1)
  hydrogencarbonate + L-glutamine + 2 ATP + H2O = carbamoyl phosphate + L-glutamate + 2 ADP + phosphate + 2 H(+) [RHEA:18633]
  hydrogencarbonate + NH4(+) + 2 ATP = carbamoyl phosphate + 2 ADP + phosphate + 2 H(+) [RHEA:18029]

Sub-pathway: L-arginine from L-ornithine and carbamoyl phosphate
Step 2 of 3: argininosuccinate synthase (EC 6.3.4.5). Genes: argG (BW247_10785, A0A1P8UI43)
  L-citrulline + L-aspartate + ATP = 2-(N(omega)-L-arginino)succinate + AMP + diphosphate + H(+) [RHEA:10932]
Step 3 of 3: argininosuccinate lyase (EC 4.3.2.1). Genes: argH (BW247_00415, A0A1P8UKS8)
  2-(N(omega)-L-arginino)succinate = fumarate + L-arginine [RHEA:24020]
